Valine, leucine and isoleucine biosynthesis in unclassified Sutterellaceae (metagenomic species pangenome msp_1958)
Subsystem of Gut microbiome atlas model msp_1958, a genome-scale metabolic model of unclassified Sutterellaceae (metagenomic species pangenome msp_1958). It holds 8 reactions.
The model file names no subsystems; reactions are grouped by the subsystem or pathway that their identifiers have in BiGG, VMH, KEGG or MetaCyc, so a group may be only a fragment of its pathway.

- NADH + CO2 + 2-Oxobutyrate ⇌ NAD + D-erythro-3-Methylmalate in the cytosol. rxn00735 (EC 1.1.1.85), no gene assigned.
- H2O + Citraconate ⇌ D-erythro-3-Methylmalate in the cytosol. rxn02751, no gene assigned.
- H2O + Acetyl-CoA + 3-Methyl-2-oxobutanoate → CoA + H+ + 2-Isopropylmalate in the cytosol. 3-Carboxy-3-hydroxy-4-methylpentanoate 3-methyl-2-oxobutanoate-lyase (EC 2.3.3.13, 4.1.3.12), no gene assigned.
- 2-Isopropylmalate ⇌ H2O + 2-Isopropylmaleate in the cytosol. 2-Isopropylmalate hydro-lyase (EC 4.2.1.33), no gene assigned.
- 3-Isopropylmalate ⇌ H2O + 2-Isopropylmaleate in the cytosol. 3-Isopropylmalate hydro-lyase (EC 4.2.1.33), no gene assigned.
- D-Citramalate ⇌ H2O + Citraconate in the cytosol. (R)-2-Methylmalate hydro-lyase (EC 4.2.1.35), no gene assigned.
- NAD + 3-Isopropylmalate ⇌ NADH + H+ + 2-isopropyl-3-oxosuccinate in the cytosol. 3-Isopropylmalate:NAD+ oxidoreductase (EC 1.1.1.85), no gene assigned.
- 2,3-Dihydroxy-3-methylvalerate → H2O + 3MOP in the cytosol. (R)-2,3-Dihydroxy-3-methylpentanoate hydro-lyase (EC 4.2.1.9), no gene assigned.